Lipoprotein biosynthesis (signal peptide cleavage) in Jejuia pallidilutea

Class: Protein modification. Proteins placed by automatic annotation (unreviewed entries).

Other members. Genes: lspA (JCM19538_2502, A0A090VS10)
